MapMan bin: Carbohydrate metabolism > nucleotide sugar biosynthesis > UDP-D-galacturonic acid biosynthesis > salvage biosynthesis
Species: Oryza brachyantha
Database: MapMan bin assignment (PLAZA 5.0)
Identifier: 3.13.4.2
Parent bin: Carbohydrate metabolism > nucleotide sugar biosynthesis > UDP-D-galacturonic acid biosynthesis
Child terms with annotated genes: Carbohydrate metabolism > nucleotide sugar biosynthesis > UDP-D-galacturonic acid biosynthesis > salvage biosynthesis > galacturonokinase (1)

Carbohydrate metabolism > nucleotide sugar biosynthesis > UDP-D-galacturonic acid biosynthesis > salvage biosynthesis > galacturonokinase (1):
LOC102717980
